Inositol phosphate metabolism - Candidatus Nitronauta litoralis
KEGG pathway nli00562
Organism: Candidatus Nitronauta litoralis (Prokaryotes > Bacteria > Nitrospinota > Nitronauta)
Genes are placed on KEGG's reference pathway by orthology. The organism may not use every step.
Only part of this genome's gene assignments is listed here.
Class: Metabolism > Carbohydrate metabolism

[Reactions]
* 1D-myo-Inositol 3-phosphate => myo-Inositol. 1D-myo-Inositol 3-phosphate + H2O <=> myo-Inositol + Orthophosphate (R01187, EC 3.1.3.25). Catalysed by myo-inositol-1(or 4)-monophosphatase: G3M70_13595.
* Inositol 1-phosphate => myo-Inositol. Inositol 1-phosphate + H2O <=> myo-Inositol + Orthophosphate (R01185, EC 3.1.3.25). Catalysed by myo-inositol-1(or 4)-monophosphatase: G3M70_13595.
* Glycerone phosphate => D-Glyceraldehyde 3-phosphate. D-Glyceraldehyde 3-phosphate <=> Glycerone phosphate (R01015, EC 5.3.1.1). Catalysed by triosephosphate isomerase (TIM): G3M70_16815.
* 1D-myo-Inositol 3-phosphate => CDP-1L-myo-inositol. CTP + 1D-myo-Inositol 3-phosphate <=> Diphosphate + CDP-1L-myo-inositol (R09669, EC 2.7.7.74). Catalysed by 1L-myo-inositol 1-phosphate cytidylyltransferase / CDP-L-myo-inositol myo-inositolphosphotransferase: G3M70_02610, G3M70_02615.
* CDP-1L-myo-inositol + 1D-myo-Inositol 3-phosphate => Bis(1L-myo-inositol)-3,1'-phosphate 1-phosphate. CDP-1L-myo-inositol + 1D-myo-Inositol 3-phosphate <=> CMP + Bis(1L-myo-inositol)-3,1'-phosphate 1-phosphate (R09670, EC 2.7.8.34). Catalysed by 1L-myo-inositol 1-phosphate cytidylyltransferase / CDP-L-myo-inositol myo-inositolphosphotransferase: G3M70_02610, G3M70_02615.
* myo-Inositol 4-phosphate => myo-Inositol. myo-Inositol 4-phosphate + H2O <=> myo-Inositol + Orthophosphate (R01186, EC 3.1.3.25). Catalysed by myo-inositol-1(or 4)-monophosphatase: G3M70_13595.
